A KEGG organism pathway
Organism: Proteiniphilum propionicum (Prokaryotes > Bacteria > Bacteroidota > Proteiniphilum)
The steps and any description are KEGG's general ones. This genome's genes are matched to them by orthology.
Only part of this genome's gene assignments is listed here.

Reaction sequence 1 (genes listed for only part of it):
1. D-Galactose <=> alpha-D-Galactose (R10619, EC 5.1.3.3). Catalysed by aldose 1-epimerase: KDN43_13220.
2. alpha-D-Galactose => alpha-D-Galactose 1-phosphate. ATP + alpha-D-Galactose <=> ADP + alpha-D-Galactose 1-phosphate (R01092, EC 2.7.1.6). Catalysed by galactokinase: galK (KDN43_13210).
3. alpha-D-Galactose 1-phosphate + UDP-glucose <=> UDP-alpha-D-galactose + D-Glucose 1-phosphate. Reaction R00955.
4. UDP-alpha-D-galactose <=> UDP-glucose. UDP-glucose <=> UDP-alpha-D-galactose (R00291, EC 5.1.3.2). Catalysed by UDP-glucose 4-epimerase: galE (KDN43_14100).

Further reactions:
  D-Tagatose 6-phosphate <=> D-Tagatose 1,6-bisphosphate. D-Tagatose 6-phosphate + ATP <=> D-Tagatose 1,6-bisphosphate + ADP (R03236, EC 2.7.1.11). Catalysed by 6-phosphofructokinase 1: pfkA (KDN43_08745); ATP-dependent phosphofructokinase / diphosphate-dependent phosphofructokinase: KDN43_02830.
  D-Tagatose 6-phosphate <=> D-Tagatose 1,6-bisphosphate. CTP + D-Tagatose 6-phosphate <=> CDP + D-Tagatose 1,6-bisphosphate (R03237, EC 2.7.1.11). Catalysed by 6-phosphofructokinase 1: pfkA.
  D-Tagatose 6-phosphate <=> D-Tagatose 1,6-bisphosphate. UTP + D-Tagatose 6-phosphate <=> UDP + D-Tagatose 1,6-bisphosphate (R03238, EC 2.7.1.11). Catalysed by 6-phosphofructokinase 1: pfkA.
  D-Tagatose 6-phosphate <=> D-Tagatose 1,6-bisphosphate. ITP + D-Tagatose 6-phosphate <=> IDP + D-Tagatose 1,6-bisphosphate (R03239, EC 2.7.1.11). Catalysed by 6-phosphofructokinase 1: pfkA.
  Lactose => alpha-D-Glucose + D-Galactose. Lactose + H2O <=> alpha-D-Glucose + D-Galactose (R01678, EC 3.2.1.23). Catalysed by beta-galactosidase: KDN43_03605.
  Galactan => D-Galactose. Galactan + H2O <=> D-Galactose + Galactan (R01105, EC 3.2.1.23). Catalysed by beta-galactosidase: KDN43_03605.
  Sucrose => D-Glucose + D-Fructose. Sucrose + H2O <=> D-Fructose + D-Glucose (R00801, EC 3.2.1.20). Catalysed by alpha-glucosidase: KDN43_02675.

This pathway is Galactose metabolism - Proteiniphilum propionicum.
KEGG pathway proj00052
Class: Metabolism > Carbohydrate metabolism
